Organism: Morella rubra. Proteins placed by automatic annotation (unreviewed entries).

Sub-pathway: L-homocysteine from S-adenosyl-L-homocysteine
Step 1 of 1: adenosylhomocysteinase (EC 3.13.2.1). Genes: CJ030_MR5G010508 (A0A6A1VNR8)
  S-adenosyl-L-homocysteine + H2O = L-homocysteine + adenosine [RHEA:21708]

Pathway: L-homocysteine biosynthesis (amino-acid biosynthesis) in Morella rubra.
